Organism: Agrococcus pavilionensis RW1. Proteins placed by automatic annotation (unreviewed entries).

Sub-pathway: acetyl-CoA from acetate
Step 1 of 2: acetate kinase (EC 2.7.2.1). Genes: ackA (L332_10105, U1LCC8)
  acetate + ATP = acetyl phosphate + ADP [RHEA:11352]
Step 2 of 2: phosphate acetyltransferase (EC 2.3.1.8). Genes: L332_10100 (U1LRV2)
  acetyl-CoA + phosphate = acetyl phosphate + CoA [RHEA:19521]

Pathway: acetyl-CoA biosynthesis (metabolic intermediate biosynthesis) in Agrococcus pavilionensis RW1.
